SUMO is proteolytically processed

Organism: Xenopus tropicalis
Source: Reactome R-XTR-3065679

Inferred computationally, by protein orthology, from the curated human pathway; names of forms and residue numbers follow that pathway's proteins.

PMID: 21102611, 16738331, 16253240, 20674646, 20462400, 11896061, 16738315, 19923268, 17591783, 14563852, 12192048, 16608850

Parent pathway: Processing and activation of SUMO

Steps (the source gives no order):

Reaction 1: SENP1,2,5 proteolytically process SUMO2
Inputs: Homologues of SUMO2(1-95)
Outputs: Homologues of SUMO2
Location: nucleoplasm
Enzyme or catalyst: SENP1, SUMO-specific endopeptidase activity
Where:
  Homologues of SUMO2(1-95) = any of SUMO2(1-95), sumo3(1-95)
  Homologues of SUMO2 = any of SUMO2, sumo3(1-93)
PMID: 16738331, 16253240, 15487983, 11896061, 16738315, 17591783, 14563852, 12192048, 16608850

Reaction 2: SENP1,2,5 proteolytically process SUMO3
Inputs: Homologues of SUMO3(1-103)
Outputs: Homologues of SUMO3
Location: nucleoplasm
Enzyme or catalyst: SENP1, SUMO-specific endopeptidase activity
Where:
  Homologues of SUMO3(1-103) = any of sumo2(1-103), SUMO3(1-103)
  Homologues of SUMO3 = any of sumo2(1-92), SUMO3
PMID: 16738331, 16253240, 15487983, 11896061, 16738315, 17591783, 14563852, 12192048, 16608850

Participating genes (3): senp1, sumo2, sumo3